Pyrimidine degradation in Moraxella catarrhalis BBH18

Genome GCF_000092265.1 (Gammaproteobacteria); 6 of 7 orthologous groups present.

- SsuD, Pyrimidine monooxygenase RutA (COG2141; EC 1.14.99.46): MCR_RS07765 (WP_003672652.1, 330 aa)
- PncA, Ureidoacrylate amidohydrolase (COG1335; EC 3.5.1.110): MCR_RS02755 (WP_003659307.1, 188 aa)
- RidA, Enamine deaminase RidA (COG0251; EC 3.5.99.10): MCR_RS00060 (WP_013107614.1, 117 aa), MCR_RS01630 (WP_003657838.1, 126 aa)
- NfnB, Malonic semialdehyde reductase (COG0778; EC 1.1.1.298): MCR_RS02630 (WP_003672168.1, 219 aa), MCR_RS03805 (WP_003658345.1, 191 aa), MCR_RS05390 (WP_003662519.1, 240 aa), MCR_RS07725 (WP_003657395.1, 260 aa)
- RutF, NADH-flavin reductase (COG1853; EC 1.5.1.42): MCR_RS06650 (WP_003657755.1, 177 aa)
- UraA, Xanthine/uracil permease (COG2233): MCR_RS02345 (WP_013107765.1, 439 aa)
Not found in this genome: YdfG (COG4221)
